# Flagellar assembly - Shewanella oneidensis
KEGG pathway son02040
Organism: Shewanella oneidensis (Prokaryotes > Bacteria > other Gammaproteobacteria > Shewanella)
Projected from a reference pathway through KEGG orthologs, so not all of it need apply to this organism.
Class: Cellular Processes > Cell motility

[Genes]
fliE (SO_3229): flagellar basal-body component FliE [K02408]
fliF (SO_3228): flagellar basal-body MS-ring and collar protein FliF [K02409]
fliG (SO_3227): flagellar motor switching and energizing component FliG [K02410]
fliH (SO_3226): flagellar assembly protein FliH [K02411]
fliI (SO_3225): flagellar protein export ATPase FliI [K02412; EC 7.4.2.8]
fliJ (SO_3224): flagellar chaperone escort protein FliJ [K02413]
fliK (SO_3223): flagellar hook-length control protein FliK [K02414]
SO_0132: periplasmic FliL-like protein [K02415]
fliL (SO_3222): flagellar basal body protein FliL [K02415]
fliM (SO_3221): flagellar motor switching and energizing component FliM [K02416]
fliN (SO_3220): flagellar motor switching and energizing component FliN [K02417]
fliO (SO_3219): flagellar export protein FliO [K02418]
fliP (SO_3218): flagellar export protein FliP [K02419]
fliQ (SO_3217): flagellar export protein FliQ [K02420]
fliR (SO_3216): flagellar export protein FliR [K02421]
flhA (SO_3213): flagellar export protein FlhA [K02400]
flhB (SO_3215): flagellar export protein FlhB [K02401]
flgA (SO_3253): assembly protein for flagellar basal-body P ring FlgA [K02386]
flgB (SO_3250): flagellar basal-body rod protein FlgB [K02387]
flgC (SO_3249): flagellar basal-body rod protein FlgC [K02388]
flgD (SO_3248): flagellar hook assembly protein FlgD [K02389]
flgE (SO_3247): flagellar hook protein FlgE [K02390]
flgF (SO_3245): flagellar component of cell-proximal portion of basal-body rod FlgF [K02391]
flgG (SO_3244): flagellar component of cell-distal portion of basal-body rod FlgG [K02392]
flgH (SO_3243): flagellar L-ring protein FlgH [K02393]
flgI (SO_3242): flagellar P-ring protein FlgI [K02394]
flgJ (SO_3241): flagellar rod cap protein and peptidoglycan hydrolase FlgJ [K02395]
flgK (SO_3240): flagellar hook-filament junction protein FlgK [K02396]
flgL (SO_3239): flagellar hook-associated protein FlgL [K02397]
flgP (SO_3256): outer membrane lipoprotein required for flagellar motility FlgP [K09860]
motX (SO_3936): flagellar rotation associated protein MotX [K21217]
motY (SO_2754): smf-dependent flagellar motor protein MotY [K21218]
fliC (SO_3237): flagellin FliC [K02406]
fliC (SO_3238): flagellin FliC [K02406]
fliD (SO_3235): flagellar filament capping protein FliD [K02407]
fliS (SO_3233): chaperone for FliC flagellin FliS [K02422]
pomA (SO_1529): stator-force generator of Na+ coupled flagellar motor PomA [K02556]
motA (SO_4287): stator-force generator of H+ coupled flagellar motor MotA [K02556]
pomB (SO_1530): stator-force generator of Na+ coupled flagellar motor PomB [K02557]
motB (SO_4286): stator-force generator of H+ coupled flagellar motor MotB [K02557]
flgM (SO_3254): flagellar biosynthesis anti-sigma factor FlgM [K02398]
flgN (SO_3255): secretion chaperone for FlgK and FlgL FlgN [K02399]
rpoD (SO_1284): RNA polymerase sigma-70 factor RpoD [K03086]
flrA (SO_3232): Sigma54-dependent transcriptional regulator for flagellar biosynthesis FlrA [K10941]
rpoN (SO_3961): RNA polymerase sigma-54 factor RpoN [K03092]
flrC (SO_3230): two component signal transduction system controlling flagella biosynthesis Sigma54-dependent response regulator FlrC [K10943]
fliA (SO_3210): RNA polymerase sigma-28 factor for flagellar operon FliA [K02405]
